L-lysine degradation via saccharopine pathway in Dasyornis broadbenti

Class: Amino-acid degradation. Proteins placed by automatic annotation (unreviewed entries).

Sub-pathway: glutaryl-CoA from L-lysine
Step 1 of 6: saccharopine dehydrogenase (NADP(+), L-lysine-forming) (EC 1.5.1.8); saccharopine dehydrogenase (NAD(+), L-glutamate-forming) (EC 1.5.1.9). Genes: Aass (DASBRO_R08138, A0A7K6HYU4)
  L-saccharopine + NADP(+) + H2O = L-lysine + 2-oxoglutarate + NADPH + H(+) [RHEA:19373]
  L-saccharopine + NAD(+) + H2O = (S)-2-amino-6-oxohexanoate + L-glutamate + NADH + H(+) [RHEA:24520]

Not placed at a step:
Other members. Genes: Dlst (DASBRO_R11068, A0A7K6I9K8)
